A KEGG organism pathway
Organism: Cellulosimicrobium cellulans (Prokaryotes > Bacteria > Actinomycetota > Cellulosimicrobium)
The steps and any description are KEGG's general ones. This genome's genes are matched to them by orthology.

[Genes]
- CBR64_03080: transcription-repair coupling factor [K03723; EC 5.6.2.4]
- CBR64_19155: excinuclease ABC subunit A [K03701]
- CBR64_19195: excinuclease ABC subunit B [K03702]
- CBR64_19145: excinuclease ABC subunit C [K03703]
- CBR64_14015: DNA helicase PcrA [K03657; EC 5.6.2.4]
- CBR64_14390: DNA helicase [K03657; EC 5.6.2.4]
- CBR64_14410: ATP-dependent DNA helicase [K03657; EC 5.6.2.4]
- CBR64_19240: DNA polymerase I [K02335; EC 2.7.7.7]
- CBR64_01560: DNA ligase (NAD(+)) LigA [K01972; EC 6.5.1.2]
- CBR64_03715: helicase [K10843; EC 5.6.2.4]

The pathway described above: Nucleotide excision repair - Cellulosimicrobium cellulans
KEGG pathway cceu03420
Class: Genetic Information Processing > Replication and repair
